# Other glycan degradation - Streptomyces cyaneofuscatus
KEGG pathway scye00511
Organism: Streptomyces cyaneofuscatus (Prokaryotes > Bacteria > Actinomycetota > Streptomyces)
The steps and any description are KEGG's general ones. This genome's genes are matched to them by orthology.
Class: Metabolism > Glycan biosynthesis and metabolism

[Genes]
- R2B67_05170: beta-N-acetylhexosaminidase [K12373; EC 3.2.1.52]
- R2B67_12655: family 20 glycosylhydrolase [K12373; EC 3.2.1.52]
- R2B67_23050: beta-N-acetylhexosaminidase [K12373; EC 3.2.1.52]
- R2B67_23960: beta-N-acetylhexosaminidase [K12373; EC 3.2.1.52]
- R2B67_05730: alpha-L-fucosidase [K01206; EC 3.2.1.51]
- R2B67_35470: RICIN domain-containing protein [K01201; EC 3.2.1.45]
